Aeromonas_bestiarum_S27_bc27_testmultiplegenomes (TheMEMOLab/SalmonMicrobialGenomeAtlas_SMGA): Peptide metabolism
Organism: Aeromonas bestiarum
18 reactions and 6 genes.

- L-alanyl-L-aspartate + H2O <-> L-alanine + L-aspartate in the cytosol. Hydrolysis of L-alanyl-L-aspartate, encoded by Aeromonas_bestiarum_S27_bc27__testmultiplegenomes.RAST.CDS.1894 or Aeromonas_bestiarum_S27_bc27__testmultiplegenomes.RAST.CDS.50 or Aeromonas_bestiarum_S27_bc27__testmultiplegenomes.RAST.CDS.769 or Aeromonas_bestiarum_S27_bc27__testmultiplegenomes.RAST.CDS.2471 or Aeromonas_bestiarum_S27_bc27__testmultiplegenomes.RAST.CDS.50 or (Aeromonas_bestiarum_S27_bc27__testmultiplegenomes.RAST.CDS.134 or Aeromonas_bestiarum_S27_bc27__testmultiplegenomes.RAST.CDS.133).
- L-alanyl-L-glutamine + H2O <-> L-alanine + L-glutamine in the cytosol. Hydrolysis of L-alanyl-L-glutamine, encoded by Aeromonas_bestiarum_S27_bc27__testmultiplegenomes.RAST.CDS.1894 or Aeromonas_bestiarum_S27_bc27__testmultiplegenomes.RAST.CDS.50 or Aeromonas_bestiarum_S27_bc27__testmultiplegenomes.RAST.CDS.769 or Aeromonas_bestiarum_S27_bc27__testmultiplegenomes.RAST.CDS.2471 or Aeromonas_bestiarum_S27_bc27__testmultiplegenomes.RAST.CDS.50 or (Aeromonas_bestiarum_S27_bc27__testmultiplegenomes.RAST.CDS.133 or Aeromonas_bestiarum_S27_bc27__testmultiplegenomes.RAST.CDS.134).
- L-alanyl-L-glutamate + H2O <-> L-alanine + L-glutamate in the cytosol. Hydrolysis of L-alanyl-L-glutamate, encoded by Aeromonas_bestiarum_S27_bc27__testmultiplegenomes.RAST.CDS.1894 or Aeromonas_bestiarum_S27_bc27__testmultiplegenomes.RAST.CDS.50 or Aeromonas_bestiarum_S27_bc27__testmultiplegenomes.RAST.CDS.769 or Aeromonas_bestiarum_S27_bc27__testmultiplegenomes.RAST.CDS.2471 or Aeromonas_bestiarum_S27_bc27__testmultiplegenomes.RAST.CDS.50 or (Aeromonas_bestiarum_S27_bc27__testmultiplegenomes.RAST.CDS.133 or Aeromonas_bestiarum_S27_bc27__testmultiplegenomes.RAST.CDS.134).
- L-alanylglycine + H2O <-> L-alanine + Glycine in the cytosol. Hydrolysis of L-alanylglycine, encoded by Aeromonas_bestiarum_S27_bc27__testmultiplegenomes.RAST.CDS.1894 or Aeromonas_bestiarum_S27_bc27__testmultiplegenomes.RAST.CDS.50 or Aeromonas_bestiarum_S27_bc27__testmultiplegenomes.RAST.CDS.769 or Aeromonas_bestiarum_S27_bc27__testmultiplegenomes.RAST.CDS.2471 or Aeromonas_bestiarum_S27_bc27__testmultiplegenomes.RAST.CDS.50 or (Aeromonas_bestiarum_S27_bc27__testmultiplegenomes.RAST.CDS.133 or Aeromonas_bestiarum_S27_bc27__testmultiplegenomes.RAST.CDS.134).
- L-alanyl-L-histidine + H2O <-> L-alanine + L-histidine in the cytosol. Hydrolysis of L-alanyl-L-histidine, encoded by Aeromonas_bestiarum_S27_bc27__testmultiplegenomes.RAST.CDS.1894 or Aeromonas_bestiarum_S27_bc27__testmultiplegenomes.RAST.CDS.50 or Aeromonas_bestiarum_S27_bc27__testmultiplegenomes.RAST.CDS.769 or Aeromonas_bestiarum_S27_bc27__testmultiplegenomes.RAST.CDS.2471 or Aeromonas_bestiarum_S27_bc27__testmultiplegenomes.RAST.CDS.50 or (Aeromonas_bestiarum_S27_bc27__testmultiplegenomes.RAST.CDS.134 or Aeromonas_bestiarum_S27_bc27__testmultiplegenomes.RAST.CDS.133).
- L-alanyl-L-leucine + H2O <-> L-alanine + L-leucine in the cytosol. Hydrolysis of L-alanyl-L-leucine, encoded by Aeromonas_bestiarum_S27_bc27__testmultiplegenomes.RAST.CDS.1894 or Aeromonas_bestiarum_S27_bc27__testmultiplegenomes.RAST.CDS.50 or Aeromonas_bestiarum_S27_bc27__testmultiplegenomes.RAST.CDS.769 or Aeromonas_bestiarum_S27_bc27__testmultiplegenomes.RAST.CDS.2471 or Aeromonas_bestiarum_S27_bc27__testmultiplegenomes.RAST.CDS.50 or (Aeromonas_bestiarum_S27_bc27__testmultiplegenomes.RAST.CDS.134 or Aeromonas_bestiarum_S27_bc27__testmultiplegenomes.RAST.CDS.133).
- L-alanyl-L-threonine + H2O <-> L-alanine + L-threonine in the cytosol. Hydrolysis of L-alanyl-L-threonine, encoded by Aeromonas_bestiarum_S27_bc27__testmultiplegenomes.RAST.CDS.1894 or Aeromonas_bestiarum_S27_bc27__testmultiplegenomes.RAST.CDS.50 or Aeromonas_bestiarum_S27_bc27__testmultiplegenomes.RAST.CDS.769 or Aeromonas_bestiarum_S27_bc27__testmultiplegenomes.RAST.CDS.2471 or Aeromonas_bestiarum_S27_bc27__testmultiplegenomes.RAST.CDS.50 or (Aeromonas_bestiarum_S27_bc27__testmultiplegenomes.RAST.CDS.134 or Aeromonas_bestiarum_S27_bc27__testmultiplegenomes.RAST.CDS.133).
- H2O + L-methionyl-L-alanine <-> L-alanine + L-methionine in the cytosol. Hydrolysis of L-methionyl-L-alanine, encoded by Aeromonas_bestiarum_S27_bc27__testmultiplegenomes.RAST.CDS.1894 or Aeromonas_bestiarum_S27_bc27__testmultiplegenomes.RAST.CDS.50 or Aeromonas_bestiarum_S27_bc27__testmultiplegenomes.RAST.CDS.769 or Aeromonas_bestiarum_S27_bc27__testmultiplegenomes.RAST.CDS.2471 or Aeromonas_bestiarum_S27_bc27__testmultiplegenomes.RAST.CDS.50 or (Aeromonas_bestiarum_S27_bc27__testmultiplegenomes.RAST.CDS.134 or Aeromonas_bestiarum_S27_bc27__testmultiplegenomes.RAST.CDS.133).
- Glycyl-L-methionine + H2O <-> Glycine + L-methionine in the cytosol. Hydrolysis of Glycyl-L-methionine, encoded by Aeromonas_bestiarum_S27_bc27__testmultiplegenomes.RAST.CDS.1894 or Aeromonas_bestiarum_S27_bc27__testmultiplegenomes.RAST.CDS.50 or Aeromonas_bestiarum_S27_bc27__testmultiplegenomes.RAST.CDS.769 or Aeromonas_bestiarum_S27_bc27__testmultiplegenomes.RAST.CDS.2471 or Aeromonas_bestiarum_S27_bc27__testmultiplegenomes.RAST.CDS.50 or (Aeromonas_bestiarum_S27_bc27__testmultiplegenomes.RAST.CDS.133 or Aeromonas_bestiarum_S27_bc27__testmultiplegenomes.RAST.CDS.134).
- Glycyl-L-asparagine + H2O <-> L-asparagine + Glycine in the cytosol. Hydrolysis of Glycyl-L-asparagine, encoded by Aeromonas_bestiarum_S27_bc27__testmultiplegenomes.RAST.CDS.1894 or Aeromonas_bestiarum_S27_bc27__testmultiplegenomes.RAST.CDS.50 or Aeromonas_bestiarum_S27_bc27__testmultiplegenomes.RAST.CDS.769 or Aeromonas_bestiarum_S27_bc27__testmultiplegenomes.RAST.CDS.2471 or Aeromonas_bestiarum_S27_bc27__testmultiplegenomes.RAST.CDS.50 or (Aeromonas_bestiarum_S27_bc27__testmultiplegenomes.RAST.CDS.134 or Aeromonas_bestiarum_S27_bc27__testmultiplegenomes.RAST.CDS.133).
- Glycyl-L-aspartate + H2O <-> L-aspartate + Glycine in the cytosol. Hydrolysis of Glycyl-L-aspartate, encoded by Aeromonas_bestiarum_S27_bc27__testmultiplegenomes.RAST.CDS.1894 or Aeromonas_bestiarum_S27_bc27__testmultiplegenomes.RAST.CDS.50 or Aeromonas_bestiarum_S27_bc27__testmultiplegenomes.RAST.CDS.769 or Aeromonas_bestiarum_S27_bc27__testmultiplegenomes.RAST.CDS.2471 or Aeromonas_bestiarum_S27_bc27__testmultiplegenomes.RAST.CDS.50 or (Aeromonas_bestiarum_S27_bc27__testmultiplegenomes.RAST.CDS.134 or Aeromonas_bestiarum_S27_bc27__testmultiplegenomes.RAST.CDS.133).
- Glycyl-L-glutamine + H2O <-> L-glutamine + Glycine in the cytosol. Hydrolysis of Glycyl-L-glutamine, encoded by Aeromonas_bestiarum_S27_bc27__testmultiplegenomes.RAST.CDS.1894 or Aeromonas_bestiarum_S27_bc27__testmultiplegenomes.RAST.CDS.50 or Aeromonas_bestiarum_S27_bc27__testmultiplegenomes.RAST.CDS.769 or Aeromonas_bestiarum_S27_bc27__testmultiplegenomes.RAST.CDS.2471 or Aeromonas_bestiarum_S27_bc27__testmultiplegenomes.RAST.CDS.50 or (Aeromonas_bestiarum_S27_bc27__testmultiplegenomes.RAST.CDS.134 or Aeromonas_bestiarum_S27_bc27__testmultiplegenomes.RAST.CDS.133).
- Glycyl-L-glutamate + H2O <-> L-glutamate + Glycine in the cytosol. Hydrolysis of Glycyl-L-glutamate, encoded by Aeromonas_bestiarum_S27_bc27__testmultiplegenomes.RAST.CDS.1894 or Aeromonas_bestiarum_S27_bc27__testmultiplegenomes.RAST.CDS.50 or Aeromonas_bestiarum_S27_bc27__testmultiplegenomes.RAST.CDS.769 or Aeromonas_bestiarum_S27_bc27__testmultiplegenomes.RAST.CDS.2471 or Aeromonas_bestiarum_S27_bc27__testmultiplegenomes.RAST.CDS.50 or (Aeromonas_bestiarum_S27_bc27__testmultiplegenomes.RAST.CDS.134 or Aeromonas_bestiarum_S27_bc27__testmultiplegenomes.RAST.CDS.133).
- Glycylleucine + H2O <-> Glycine + L-leucine in the cytosol. Hydrolysis of Glycylleucine (EC 3.4.11.2), encoded by Aeromonas_bestiarum_S27_bc27__testmultiplegenomes.RAST.CDS.1894 or Aeromonas_bestiarum_S27_bc27__testmultiplegenomes.RAST.CDS.50 or Aeromonas_bestiarum_S27_bc27__testmultiplegenomes.RAST.CDS.769 or Aeromonas_bestiarum_S27_bc27__testmultiplegenomes.RAST.CDS.2471 or Aeromonas_bestiarum_S27_bc27__testmultiplegenomes.RAST.CDS.50 or (Aeromonas_bestiarum_S27_bc27__testmultiplegenomes.RAST.CDS.133 or Aeromonas_bestiarum_S27_bc27__testmultiplegenomes.RAST.CDS.134).
- Glycylphenylalanine + H2O <-> Glycine + L-phenylalanine in the cytosol. Hydrolysis of Glycylphenylalanine (EC 3.4.11.2, 3.4.13), encoded by Aeromonas_bestiarum_S27_bc27__testmultiplegenomes.RAST.CDS.1894 or Aeromonas_bestiarum_S27_bc27__testmultiplegenomes.RAST.CDS.50 or Aeromonas_bestiarum_S27_bc27__testmultiplegenomes.RAST.CDS.769 or Aeromonas_bestiarum_S27_bc27__testmultiplegenomes.RAST.CDS.2471 or Aeromonas_bestiarum_S27_bc27__testmultiplegenomes.RAST.CDS.50 or (Aeromonas_bestiarum_S27_bc27__testmultiplegenomes.RAST.CDS.133 or Aeromonas_bestiarum_S27_bc27__testmultiplegenomes.RAST.CDS.134).
- Glycylproline + H2O <-> Glycine + L-proline in the cytosol. Hydrolysis of Prolylglycine (EC 3.4.13.18), encoded by Aeromonas_bestiarum_S27_bc27__testmultiplegenomes.RAST.CDS.1894 or Aeromonas_bestiarum_S27_bc27__testmultiplegenomes.RAST.CDS.50 or Aeromonas_bestiarum_S27_bc27__testmultiplegenomes.RAST.CDS.769 or Aeromonas_bestiarum_S27_bc27__testmultiplegenomes.RAST.CDS.2471 or Aeromonas_bestiarum_S27_bc27__testmultiplegenomes.RAST.CDS.50 or (Aeromonas_bestiarum_S27_bc27__testmultiplegenomes.RAST.CDS.134 or Aeromonas_bestiarum_S27_bc27__testmultiplegenomes.RAST.CDS.133).
- Glycyl-L-tyrosine + H2O <-> Glycine + L-tyrosine in the cytosol. Hydrolysis of Glycyl-L-tyrosine, encoded by Aeromonas_bestiarum_S27_bc27__testmultiplegenomes.RAST.CDS.1894 or Aeromonas_bestiarum_S27_bc27__testmultiplegenomes.RAST.CDS.50 or Aeromonas_bestiarum_S27_bc27__testmultiplegenomes.RAST.CDS.769 or Aeromonas_bestiarum_S27_bc27__testmultiplegenomes.RAST.CDS.2471 or Aeromonas_bestiarum_S27_bc27__testmultiplegenomes.RAST.CDS.50 or (Aeromonas_bestiarum_S27_bc27__testmultiplegenomes.RAST.CDS.133 or Aeromonas_bestiarum_S27_bc27__testmultiplegenomes.RAST.CDS.134).
- Gly-Cys + H2O -> L-cysteine + Glycine in the cytosol. Gly-Cys aminopeptidase, encoded by Aeromonas_bestiarum_S27_bc27__testmultiplegenomes.RAST.CDS.1894 or Aeromonas_bestiarum_S27_bc27__testmultiplegenomes.RAST.CDS.50 or Aeromonas_bestiarum_S27_bc27__testmultiplegenomes.RAST.CDS.769 or Aeromonas_bestiarum_S27_bc27__testmultiplegenomes.RAST.CDS.2471 or Aeromonas_bestiarum_S27_bc27__testmultiplegenomes.RAST.CDS.50 or (Aeromonas_bestiarum_S27_bc27__testmultiplegenomes.RAST.CDS.133 or Aeromonas_bestiarum_S27_bc27__testmultiplegenomes.RAST.CDS.134).